Biotin metabolism in Anaerostipes hominis (ex Lee et al. 2021)
Subsystem of 2025494.3 (emmamglass/ProbioticsAndWomensHealth), a genome-scale metabolic model of Anaerostipes hominis (ex Lee et al. 2021). It holds 3 reactions and 4 genes.
The model file names no subsystems; reactions are grouped by the subsystem or pathway that their identifiers have in BiGG, VMH, KEGG or MetaCyc, so a group may be only a fragment of its pathway.
The model names genes by KEGG entries, such as fad:CDH04_04940. These are probably homologs, not this organism's own genes.

1. Pimelyl-[Acyl-Carrier Protein] Methyl Ester Hydrolase, EC 3.1.1.85
   O-[S-(6-methoxycarbonylhexanoyl)pantetheine-4'-phosphoryl]-L-serine(1-) residue + H2O <-> 7-Hydroxy-7-oxoheptanoyl-[acyl-carrier protein] + Methanol  (cytosol)
   Genes: fad:CDH04_04940 or frf:LO80_01280

2. Biotin:CoA ligase (AMP-forming), EC 6.2.1.11, 6.3.4.10, 6.3.4.11
   BIOT + ATP -> Biotinyl-5-AMP + PPi  (cytosol)
   Genes: wci:WS105_0555 or acac:EYQ97_03755

3. Biotinyl-5'-AMP:apo-[carboxylase] ligase (AMP-forming), EC 6.3.4.10, 6.3.4.11, 6.3.4.15
   Apo-[carboxylase] + Biotinyl-5-AMP <-> Holo-[carboxylase] + AMP + 2 H+  (cytosol)
   Genes: wci:WS105_0555 or acac:EYQ97_03755

Genes: fad:CDH04_04940, frf:LO80_01280, wci:WS105_0555, acac:EYQ97_03755